AMP biosynthesis via de novo pathway in Providencia sneebia DSM 19967

Class: Purine metabolism. Proteins placed by automatic annotation (unreviewed entries).

Sub-pathway: AMP from IMP
Step 1 of 2: adenylosuccinate synthase (EC 6.3.4.4). Genes: purA (OO7_00565, K8WZF1)
  IMP + L-aspartate + GTP = N(6)-(1,2-dicarboxyethyl)-AMP + GDP + phosphate + 2 H(+) [RHEA:15753]
Step 2 of 2: adenylosuccinate lyase (EC 4.3.2.2). Genes: OO7_10567 (K8WJN6)
  N(6)-(1,2-dicarboxyethyl)-AMP = fumarate + AMP [RHEA:16853]
  (2S)-2-[5-amino-1-(5-phospho-beta-D-ribosyl)imidazole-4-carboxamido]succinate = 5-amino-1-(5-phospho-beta-D-ribosyl)imidazole-4-carboxamide + fumarate [RHEA:23920]
